Thiamine diphosphate biosynthesis in Prauserella rugosa

Class: Cofactor biosynthesis. Proteins placed by automatic annotation (unreviewed entries).

Sub-pathway: 4-amino-2-methyl-5-diphosphomethylpyrimidine from 5-amino-1-(5-phospho-D-ribosyl)imidazole
Step 2 of 3: hydroxymethylpyrimidine kinase (EC 2.7.1.49); phosphooxymethylpyrimidine kinase (EC 2.7.4.7). Genes: JD82_02892 (A0A660CBS8), JD82_02895 (A0A660CHB3)
  4-amino-5-hydroxymethyl-2-methylpyrimidine + ATP = 4-amino-2-methyl-5-(phosphooxymethyl)pyrimidine + ADP + H(+) [RHEA:23096]
  4-amino-2-methyl-5-(phosphooxymethyl)pyrimidine + ATP = 4-amino-2-methyl-5-(diphosphooxymethyl)pyrimidine + ADP [RHEA:19893]

Sub-pathway: thiamine phosphate from 4-amino-2-methyl-5-diphosphomethylpyrimidine and 4-methyl-5-(2-phosphoethyl)-thiazole
Step 1 of 1: thiamine phosphate synthase (EC 2.5.1.3). Genes: thiE (JD82_02901, A0A660CBW4)
  2-[(2R,5Z)-2-carboxy-4-methylthiazol-5(2H)-ylidene]ethyl phosphate + 4-amino-2-methyl-5-(diphosphooxymethyl)pyrimidine + 2 H(+) = thiamine phosphate + CO2 + diphosphate [RHEA:47844]
  4-methyl-5-(2-phosphooxyethyl)-thiazole + 4-amino-2-methyl-5-(diphosphooxymethyl)pyrimidine + H(+) = thiamine phosphate + diphosphate [RHEA:22328]
  2-(2-carboxy-4-methylthiazol-5-yl)ethyl phosphate + 4-amino-2-methyl-5-(diphosphooxymethyl)pyrimidine + 2 H(+) = thiamine phosphate + CO2 + diphosphate [RHEA:47848]

Sub-pathway: thiamine diphosphate from thiamine phosphate
Step 1 of 1: thiamine-phosphate kinase (EC 2.7.4.16). Genes: thiL (JD82_04727, A0A660CNW4)
  thiamine phosphate + ATP = thiamine diphosphate + ADP [RHEA:15913]

Not placed at a step:
Member: glycine oxidase (EC 1.4.3.19). Genes: JD82_02899 (A0A660CGP7)
  glycine + O2 + H2O = glyoxylate + H2O2 + NH4(+) [RHEA:11532]
Member: phosphomethylpyrimidine synthase (EC 4.1.99.17). Genes: thiC (JD82_02891, A0A660CHL7)
  5-amino-1-(5-phospho-beta-D-ribosyl)imidazole + S-adenosyl-L-methionine = 4-amino-2-methyl-5-(phosphooxymethyl)pyrimidine + CO + 5'-deoxyadenosine + formate + L-methionine + 3 H(+) [RHEA:24840]
Member: thiazole synthase (EC 2.8.1.10). Genes: thiG (JD82_02897, A0A660CJ68)
  [ThiS sulfur-carrier protein]-C-terminal-Gly-aminoethanethioate + 2-iminoacetate + 1-deoxy-D-xylulose 5-phosphate = [ThiS sulfur-carrier protein]-C-terminal Gly-Gly + 2-[(2R,5Z)-2-carboxy-4-methylthiazol-5(2H)-ylidene]ethyl phosphate + 2 H2O + H(+) [RHEA:26297]
